Mannose type O-glycan biosynthesis - Montipora capricornis (leaf plate montipora)
KEGG pathway mcaz00515
Organism: Montipora capricornis (leaf plate montipora) (Eukaryotes > Animals > other Eumetazoa > Cnidarians)
Derived from the reference map by orthology, which does not show that the pathway is active here.
Only part of this genome's gene assignments is listed here.
Class: Metabolism > Glycan biosynthesis and metabolism

O-glycan biosynthesis, mannose type (core M3) (module M00872, partly present)
1) Dolichyl phosphate D-mannose + [Protein]-L-serine => (Man)1 (Ser/Thr)1. Dolichyl phosphate D-mannose + [Protein]-L-serine <=> Dolichyl phosphate + G13027 (R07620, EC 2.4.1.109). Catalysed by dolichyl-phosphate-mannose-protein mannosyltransferase: 138026128.
2) (Man)1 (Ser/Thr)1 => (GlcNAc)1 (Man)1 (Ser/Thr)1. UDP-N-acetyl-D-glucosamine + G13027 <=> UDP + G13087 (R11407, EC 2.4.1.312). Catalysed by protein O-mannose beta-1,4-N-acetylglucosaminyltransferase: 138020113.
3) (GlcNAc)1 (Man)1 (Ser/Thr)1 => O-mannose core M3. G13087 + UDP-N-acetyl-D-galactosamine <=> O-mannose core M3 + UDP (R12292, EC 2.4.1.313). Catalysed by beta-1,3-N-acetylgalactosaminyltransferase 2: 138019741.
4) O-mannose core M3 => Phospho-core M3. Reaction R12293.
5) New starting compound: CTP + D-Ribitol 5-phosphate => CDP-ribitol. CTP + D-Ribitol 5-phosphate <=> Diphosphate + CDP-ribitol (R02921, EC 2.7.7.40). Catalysed by D-ribitol-5-phosphate cytidylyltransferase: 138056468.
6) CDP-ribitol + Phospho-core M3 => (GalNAc)1 (GlcNAc)1 (Man)1 (Rib-ol)1 (P)2 (Ser/Thr)1. Phospho-core M3 + CDP-ribitol <=> G13093 + CMP (R12294, EC 2.7.8.-). Catalysed by fukutin: 138023964.
7) (GalNAc)1 (GlcNAc)1 (Man)1 (Rib-ol)1 (P)2 (Ser/Thr)1 => (GalNAc)1 (GlcNAc)1 (Man)1 (Rib-ol)2 (P)3 (Ser/Thr)1. Reaction R12295.
8) (GalNAc)1 (GlcNAc)1 (Man)1 (Rib-ol)2 (P)3 (Ser/Thr)1 => (GalNAc)1 (GlcNAc)1 (Man)1 (Rib-ol)2 (Xyl)1 (P)3 (Ser/Thr)1. UDP-D-xylose + G13094 <=> UDP + G13095 (R12244, EC 2.4.2.61). Catalysed by alpha-dystroglycan beta1,4-xylosyltransferase: 138022760.
9) (GalNAc)1 (GlcNAc)1 (Man)1 (Rib-ol)2 (Xyl)1 (P)3 (Ser/Thr)1 => (GalNAc)1 (GlcA)1 (GlcNAc)1 (Man)1 (Rib-ol)2 (Xyl)1 (P)3 (Ser/Thr)1. G13095 + UDP-D-glucuronate <=> G13096 + UDP (R12296, EC 2.4.1.-). Catalysed by beta-1,4-glucuronyltransferase 1: 138018468.
10) (GalNAc)1 (GlcA)1 (GlcNAc)1 (Man)1 (Rib-ol)2 (Xyl)1 (P)3 (Ser/Thr)1 => (GalNAc)1 (GlcA)1 (GlcNAc)1 (Man)1 (Rib-ol)2 (Xyl)2 (P)3 (Ser/Thr)1. G13096 + UDP-D-xylose <=> G13097 + UDP (R12297, EC 2.4.2.-). Catalysed by glycosyltransferase-like protein LARGE: 138059235.
11) (GalNAc)1 (GlcA)1 (GlcNAc)1 (Man)1 (Rib-ol)2 (Xyl)2 (P)3 (Ser/Thr)1 => (GalNAc)1 (GlcA)2 (GlcNAc)1 (Man)1 (Rib-ol)2 (Xyl)2 (P)3 (Ser/Thr)1. G13097 + UDP-D-glucuronate <=> G13098 + UDP (R12298, EC 2.4.1.-). Catalysed by glycosyltransferase-like protein LARGE: 138059235.

Further reactions
(Man)1 (Ser/Thr)1 => (GlcNAc)1 (Man)1 (Ser/Thr)1. UDP-N-acetyl-D-glucosamine + G13027 <=> UDP + G13026 (R07619, EC 2.4.1.-). Catalysed by beta-1,2-N-acetylglucosaminyltransferase: 138049470.

Other genes on the map
138023957: galactoside alpha-1,3-fucosyltransferase 4 [K07632; EC 2.4.1.-]
138024457: galactoside alpha-1,3-fucosyltransferase 4 [K07632; EC 2.4.1.-]
138049161: galactoside alpha-1,3-fucosyltransferase 4 [K07632; EC 2.4.1.-]
138052439: galactoside alpha-1,3-fucosyltransferase 4 [K07632; EC 2.4.1.-]
138038018: carbohydrate 3-sulfotransferase 10 [K09674; EC 2.8.2.-]
